One subsystem of AGORA2 Brachyspira aalborgi PC2777IV, a genome-scale metabolic model of Brachyspira aalborgi PC2777IV, version 2.01: 3 reactions and 1 gene.

- H2O + 1D-myo-inositol 1-phosphate(2-) → myo-inositol + phosphate in the cytosol. Myo-Inositol 1-Phosphatase (EC 3.1.3.25), encoded by Brachyspira_aalborgi_PC2777IV__.RAST.CDS.195. Rhea 27673; KEGG R01185; MetaNetX MNXR101570.
- H2O + 1D-myo-inositol 3-phosphate(2-) → myo-inositol + phosphate in the cytosol. Myo-Inositol 3-Phosphatase (EC 3.1.3.25), encoded by Brachyspira_aalborgi_PC2777IV__.RAST.CDS.195. Rhea 30742; KEGG R01187; MetaNetX MNXR101574.
- H2O + 1D-myo-inositol 4-phosphate(2-) → myo-inositol + phosphate in the cytosol. Myo-Inositol 4-Phosphatase (EC 3.1.3.25), encoded by Brachyspira_aalborgi_PC2777IV__.RAST.CDS.195. Rhea 30738; KEGG R01186; MetaNetX MNXR101579.

Subsystem: Inositol phosphate metabolism